A KEGG organism pathway
Organism: Mus pahari (shrew mouse) (Eukaryotes > Animals > Mammals > Rodents)
The steps and any description are KEGG's general ones. This genome's genes are matched to them by orthology.

## Reactions
  Phenylpyruvate <=> L-Phenylalanine. L-Phenylalanine + 2-Oxoglutarate <=> Phenylpyruvate + L-Glutamate (R00694, EC 2.6.1.1, 2.6.1.5). Catalysed by tyrosine aminotransferase: Tat (110337538); aspartate aminotransferase, cytoplasmic: Got1 (110321548), Got1l1 (110337126); aspartate aminotransferase, mitochondrial: Got2 (110337421).
  3-(4-Hydroxyphenyl)pyruvate <=> L-Tyrosine. L-Tyrosine + 2-Oxoglutarate <=> 3-(4-Hydroxyphenyl)pyruvate + L-Glutamate (R00734, EC 2.6.1.1, 2.6.1.5). Catalysed by tyrosine aminotransferase: Tat; aspartate aminotransferase, cytoplasmic: Got1, Got1l1; aspartate aminotransferase, mitochondrial: Got2.
  L-Phenylalanine => Phenylpyruvate. L-Phenylalanine + H2O + Oxygen <=> Phenylpyruvate + Ammonia + Hydrogen peroxide (R00689, EC 1.4.3.2). Catalysed by L-amino-acid oxidase: 110323726, 110331259, Il4i1 (110324379).
  L-Phenylalanine => L-Tyrosine. Tetrahydrobiopterin + L-Phenylalanine + Oxygen <=> Dihydrobiopterin + L-Tyrosine + H2O (R01795, EC 1.14.16.1). Catalysed by phenylalanine-4-hydroxylase: Pah (110326639).
  L-Tyrosine => 3-(4-Hydroxyphenyl)pyruvate. L-Tyrosine + H2O + Oxygen <=> 3-(4-Hydroxyphenyl)pyruvate + Ammonia + Hydrogen peroxide (R00729, EC 1.4.3.2). Catalysed by L-amino-acid oxidase: 110323726, 110331259, Il4i1.

This pathway is Phenylalanine, tyrosine and tryptophan biosynthesis - Mus pahari (shrew mouse).
KEGG pathway mpah00400
Class: Metabolism > Amino acid metabolism
